# Quorum sensing - Streptococcus pasteurianus
KEGG pathway stb02024
Organism: Streptococcus pasteurianus (Prokaryotes > Bacteria > Bacilli > Streptococcus)
Projected from a reference pathway through KEGG orthologs, so not all of it need apply to this organism.
Class: Cellular Processes > Cellular community - prokaryotes

Quorum sensing (QS) is a regulatory system that allows bacteria to share information about cell density and adjust gene expression accordingly. All QS bacteria produce and release chemical signal molecules called autoinducers (AIs) that increase in concentration as a function of cell density. The most commonly studied AIs belong to one of the following three categories: acylated homoserine lactones, also referred to as AI-1, used by Gram-negative bacteria; peptide signals, used by Gram-positive bacteria; and AI-2, used by both Gram-negative and Gram-positive bacteria. QS can be divided into at least 4 steps: production of AIs by the bacterial cell; release of AIs, either actively or passively, into the surrounding environment; recognition of AIs by specific receptors; and leading to changes in gene regulation once they exceed a threshold concentration. The processes controlled by QS include virulence, competence, conjugation, antibiotic production, motility, sporulation, and biofilm formation.

[Interactions and regulation (reference wiring, genes placed by orthology)]
- Oxygen activates ciaH/sptS.
- ciaH/sptS activates ciaR by phosphorylation.
- SGPB_0039 [comR] induces expression of comX.1/comX.2.
- luxS is linked to R-THMF (relation type not given).
- nsuA is linked to nsuK (relation type not given).
- nsuK activates nsuR by phosphorylation.
- nsuR induces expression of nsuA, nsuB, nsuC, nsuP, nsuK, nsuR, nsuI, nsuF, nsuE and nsuG.

[Genes]
- luxS (SGPB_0387): S-ribosylhomocysteinase, negative regulator of competence [K07173; EC 4.4.1.21]
- aroF (SGPB_1718): 3-deoxy-7-phosphoheptulonate synthase [K01626; EC 2.5.1.54]
- aroG (SGPB_1719): 3-deoxy-7-phosphoheptulonate synthase [K01626; EC 2.5.1.54]
- kdpE (SGPB_0704): two-component system, OmpR family, KDP operon response regulator [K07667]
- livK (SGPB_1570): branched-chain amino acid transport system substrate-binding protein [K01999]
- livH (SGPB_1569): branched-chain amino acid transport system permease protein [K01997]
- livM (SGPB_1568): branched-chain amino acid transport system permease protein [K01998]
- livG (SGPB_1567): branched-chain amino acid transport system ATP-binding protein [K01995]
- livF (SGPB_1566): branched-chain amino acid transport system ATP-binding protein [K01996]
- ribD (SGPB_0567): riboflavin biosynthesis protein [K11752; EC 3.5.4.26, 1.1.1.193]
- ciaH (SGPB_1000): putative histidine kinase sensor [K14982; EC 2.7.13.3]
- sptS (SGPB_1184): two-component system, sensor histidine kinase [K14982; EC 2.7.13.3]
- ciaR (SGPB_1001): two-component system, response regulator [K14983]
- SGPB_0276: peptide/nickel transport system substrate-binding protein [K15580]
- SGPB_1328: peptide/nickel transport system substrate-binding protein [K15580]
- SGPB_0277: peptide/nickel transport system permease protein [K15581]
- SGPB_0278: peptide/nickel transport system permease protein [K15582]
- SGPB_0279: peptide/nickel transport system ATP-binding protein [K15583]
- SGPB_0280: peptide/nickel transport system ATP-binding protein [K10823]
- SGPB_0039: putative transcriptional regulator [K20342]
- comX.1 (SGPB_0228): competence-specific sigma factor [K12296]
- comX.2 (SGPB_0281): competence-specific sigma factor [K12296]
- lacD (SGPB_0167): tagatose 1,6-diphosphate aldolase [K01635; EC 4.1.2.40]
- agaY (SGPB_0342): tagatose 1,6-diphosphate aldolase [K01635; EC 4.1.2.40]
- yidC.1 (SGPB_1631): preprotein translocase YidC subunit [K03217]
- yidC.2 (SGPB_1869): preprotein translocase YidC subunit [K03217]
- secE (SGPB_0125): preprotein translocase SecE subunit [K03073]
- secG (SGPB_1497): preprotein translocase SecG subunit [K03075]
- secY (SGPB_0068): preprotein translocase SecY subunit [K03076]
- yajC (SGPB_0190): preprotein translocase YajC subunit [K03210]
- secA (SGPB_1720): preprotein translocase SecA subunit [K03070; EC 7.4.2.8]
- ftsY (SGPB_1441): signal recognition particle receptor [K03110]
- ffh (SGPB_0930): signal recognition particle, subunit SRP54/Ffh [K03106; EC 3.6.5.4]
- nsuA (SGPB_1105): nisin U lantibiotic [K20482]
- nsuB (SGPB_1104): lantibiotic dehydratase [K20483; EC 3.13.2.4]
- nsuC (SGPB_1101): lanthionine synthetase C-like protein [K20484; EC 3.13.2.4]
- nsuP (SGPB_1111): lantibiotic leader peptide processing serine protease [K20486; EC 3.4.21.-]
- nsuK (SGPB_1109): two-component system, sensor histidine kinase, lantibiotic associated [K20487; EC 2.7.13.3]
- nsuR (SGPB_1110): two-component system, response regulator, lantibiotic associated [K20488]
- nsuI (SGPB_1100): nisin immunity protein [K20489]
- nsuF (SGPB_1108): lantibiotic protection ABC transporter ATP-binding protein [K20490]
- nsuE (SGPB_1107): lantibiotic protection ABC transporter permease protein [K20491]
- nsuG (SGPB_1106): immunity membrane protein [K20492]
